Organism: Coffea canephora
Source: MapMan bin assignment (PLAZA 5.0)

Subgroup 1 (1):
Cc01_g15640

Subgroup 2 (3):
Cc01_g05720, Cc11_g04870, Cc08_g11880

MapMan bin: Protein homeostasis > ubiquitin-proteasome system > ubiquitin-fold protein deconjugation > ubiquitin deconjugation > UCH deubiquitinase activities
Identifier: 19.2.3.1.3
Parent bin: Protein homeostasis > ubiquitin-proteasome system > ubiquitin-fold protein deconjugation > ubiquitin deconjugation
Child terms with annotated genes: Protein homeostasis > ubiquitin-proteasome system > ubiquitin-fold protein deconjugation > ubiquitin deconjugation > UCH deubiquitinase activities > deubiquitinase (UCH1/2) (1); Protein homeostasis > ubiquitin-proteasome system > ubiquitin-fold protein deconjugation > ubiquitin deconjugation > UCH deubiquitinase activities > deubiquitinase (UCH3) (3)
